Multi-process regulation > calcium-dependent signalling > calcium sensor and kinase (CPK)
Pisum sativum, MapMan bin assignment (PLAZA 5.0)

Identifier: 27.7.4
Parent bin: Multi-process regulation > calcium-dependent signalling

Genes assigned to this bin (24):
- Psat7g040680
- Psat6g086840
- Psat5g056280
- Psat2g184600
- Psat0s158g0040
- Psat6g128000
- Psat3g127600
- Psat4g005280
- Psat7g214040
- Psat7g029080
- Psat3g028080
- Psat6g035120
- Psat6g128040
- Psat6g049280
- Psat4g054120
- Psat6g001200
- Psat2g154520
- Psat5g178920
- Psat2g020680
- Psat2g000600
- Psat3g079400
- Psat2g011440
- Psat6g083760
- Psat6g187600
